# Cobalamin transport and metabolism - Pseudomonas tritici
KEGG pathway ptrt04980
Organism: Pseudomonas tritici (Prokaryotes > Bacteria > other Gammaproteobacteria > Pseudomonas)
Projected from a reference pathway through KEGG orthologs, so not all of it need apply to this organism.
Class: Organismal Systems > Digestive system

Interactions and regulation (reference wiring, genes placed by orthology):
* HU722_0023520 [MMAB] activates Cob(II)alamin by binding.

Genes:
* HU722_0023520: cob(I)yrinic acid a,c-diamide adenosyltransferase [K00798; EC 2.5.1.17]
* metH (HU722_0013160): methionine synthase [K00548; EC 2.1.1.13]
